A KEGG organism pathway
Organism: Macrococcus sp. IME1552 (Prokaryotes > Bacteria > Bacilli > Macrococcus)
The steps and any description are KEGG's general ones. This genome's genes are matched to them by orthology.

Genes:
* BHM04_07060: undecaprenyl-phosphate alpha-N-acetylglucosaminyl 1-phosphate transferase [K02851; EC 2.7.8.33, 2.7.8.35]
* BHM04_11310: serine O-acetyltransferase [K00640; EC 2.3.1.30]

Name of this pathway: Exopolysaccharide biosynthesis - Macrococcus sp. IME1552
KEGG pathway macr00543
Class: Metabolism > Glycan biosynthesis and metabolism
